Organism: Actinopolyspora saharensis. Proteins placed by automatic annotation (unreviewed entries).

Sub-pathway: UMP from uracil
Step 1 of 1: uracil phosphoribosyltransferase (EC 2.4.2.9). Genes: upp (SAMN04489718_2529, A0A1H1EGE4)
  UMP + diphosphate = 5-phospho-alpha-D-ribose 1-diphosphate + uracil [RHEA:13017]

Pathway: UMP biosynthesis via salvage pathway (pyrimidine metabolism) in Actinopolyspora saharensis.
